RNA biosynthesis > organelle machinery > RNA polymerase activities > plastid-encoded RNA polymerase (PEP) complex > essential co-factor components > component PAP6/FLN1
Cardamine hirsuta, MapMan bin assignment (PLAZA 5.0)

Identifier: 15.6.1.2.2.6
Parent bin: RNA biosynthesis > organelle machinery > RNA polymerase activities > plastid-encoded RNA polymerase (PEP) complex > essential co-factor components

Genes assigned to this bin (1):
- CARHR163980
